Organism: Zea mays
Source: MapMan bin assignment (PLAZA 5.0)

Genes assigned to this bin (2):
- LOC100284269 (dihydrolipoyllysine-residue succinyltransferase component of 2-oxoglutarate dehydrogenase complex)
- LOC100280624 (dihydrolipoyllysine-residue succinyltransferase component of 2-oxoglutarate dehydrogenase complex)

MapMan bin: Cellular respiration > tricarboxylic acid cycle > 2-oxoglutarate dehydrogenase complex > component E2
Identifier: 2.3.4.2
Parent bin: Cellular respiration > tricarboxylic acid cycle > 2-oxoglutarate dehydrogenase complex
